GAREM1: predicted functional interactions
Reactome functional interaction network. Organism: Homo sapiens.

GAREM1 has a predicted functional interaction (classifier score) with GRB2 (0.91).